AGORA2 Corynebacterium mastitidis DSM 44356: genome-scale metabolic model of Corynebacterium mastitidis DSM 44356 (version 2.01)
AGORA2 reconstructs the metabolism of human-associated microbes: drafts from KBase/ModelSEED refined with the DEMETER pipeline (Heinken et al. 2023, PMID 36658342).

The model has 1000 reactions, 958 metabolites and 565 genes. Metabolites by compartment: cytosol 859, extracellular space 99.

Subsystems (reactions, genes):
- Glycerophospholipid metabolism: 117, 12
- Exchange/demand reaction: 109, 99
- Transport, extracellular: 108, 64
- Fatty acid synthesis: 56, 6
- Cell wall biosynthesis: 54, 14
- Nucleotide interconversion: 43, 22
- Valine, leucine, and isoleucine metabolism: 27, 16
- Glycolysis/gluconeogenesis: 26, 21
- Folate metabolism: 21, 15
- Methionine and cysteine metabolism: 19, 14
- Ubiquinone and other terpenoid-quinone biosynthesis: 19, 5
- Citric acid cycle: 18, 9
- Arginine and proline metabolism: 18, 19
- Peptide metabolism: 18, 4
- Terpenoid backbone biosynthesis: 18, 9
- Pentose phosphate pathway: 17, 13
- Glycine, serine, alanine, and threonine metabolism: 16, 17
- Histidine metabolism: 16, 19
- Pyruvate metabolism: 13, 12
- Purine synthesis: 12, 13
- Starch and sucrose metabolism: 12, 6
- Vitamin B12 metabolism: 11, 3
- Vitamin B2 metabolism: 11, 9
- CoA synthesis: 10, 8
- Aminosugar metabolism: 10, 9
- Reactions with no subsystem: 10, 13
- Phenylalanine metabolism: 10, 11
- Heme synthesis: 10, 9
- NAD metabolism: 10, 8
- Purine catabolism: 9, 8
- Tryptophan metabolism: 9, 9
- Pyrimidine synthesis: 9, 12
- Pyrimidine catabolism: 9, 4
- Thiamine metabolism: 8, 8
- Vitamin B6 metabolism: 7, 6
- Alanine and aspartate metabolism: 7, 8
- Glyoxylate and dicarboxylate metabolism: 7, 4
- Propanoate metabolism: 6, 8
- Fatty acid oxidation: 6, 2
- Urea cycle: 6, 4
- Glutathione metabolism: 5, 6
- Lysine metabolism: 5, 5
- Fructose and mannose metabolism: 5, 5
- Glutamate metabolism: 5, 4
- Beta-alanine metabolism: 4, 2
- Nucleotide salvage pathway: 4, 4
- Sulfur metabolism: 4, 5
- Galactose metabolism: 4, 6
- Inositol phosphate metabolism: 4, 2
- Nitrogen metabolism: 3, 1
- Cholesterol metabolism: 3, 2
- Tyrosine metabolism: 3, 5
- ROS detoxification: 3, 3
- Unassigned: 3, 2
- Aminobenzoate degradation: 2, 2
- Butanoate metabolism: 2, 2
- Drug metabolism: 2, 2
- Biotin metabolism: 2, 3
- Nucleotide sugar metabolism: 2, 2
- tRNA Charging: 2, 2
- Others: 2, 5
- Plant polysaccharide degradation: 2, 2
- Carbon fixation pathways in prokaryotes: 1, 1
- Tetrahydrobiopterin metabolism: 1, 1
- Miscellaneous: 1, 1
- Squalene and cholesterol synthesis: 1, 2
- Oxidative phosphorylation: 1, 1
- Lipoate metabolism: 1, 1
- Lipopolysaccharide biosynthesis: 1, 1